# Protein biosynthesis > ribosome biogenesis > small ribosomal subunit (SSU) > SSU processome > pre-40S ribosomal subunit nuclear assembly > RNA stabilisation > assembly factor *(DIM2)

Organism: Solanum tuberosum
Source: MapMan bin assignment (Mercator4 v7, UniTato)

Genes assigned to this bin (1):
- Soltu.DM.06G032920

Identifier: 17.1.3.2.2.5.5
Parent bin: Protein biosynthesis > ribosome biogenesis > small ribosomal subunit (SSU) > SSU processome > pre-40S ribosomal subunit nuclear assembly > RNA stabilisation
